Glycolate biosynthesis in Nitratireductor aquibiodomus

Class: Organic acid metabolism. Proteins placed by automatic annotation (unreviewed entries).

Sub-pathway: glycolate from 2-phosphoglycolate
Step 1 of 1: phosphoglycolate phosphatase (EC 3.1.3.18). Genes: SAMN05216452_0593 (A0A1H4IWU2)
  2-phosphoglycolate + H2O = glycolate + phosphate [RHEA:14369]
